A KEGG organism pathway
Organism: Candidatus Filomicrobium marinum Y (Prokaryotes > Bacteria > Alphaproteobacteria > Filomicrobium)
Genes are placed on KEGG's reference pathway by orthology. The organism may not use every step.

[Interactions and regulation (reference wiring, genes placed by orthology)]
* BN1229_v1_1497 [crp]/BN1229_v1_1985 [crp] induces expression of BN1229_v1_0551 [zur]/BN1229_v1_1524 [zur].

[Genes]
* hfq (BN1229_v1_3122): RNA-binding protein Hfq [K03666]
* trpE (BN1229_v1_2961): Anthranilate synthase component 1 [K01657; EC 4.1.3.27]
* pabA (BN1229_v1_2959): aminodeoxychorismate synthase, subunit II [K01658; EC 4.1.3.27]
* aroH (BN1229_v1_2861): Phospho-2-dehydro-3-deoxyheptonate aldolase [K01626; EC 2.5.1.54]
* BN1229_v1_3301: putative enzyme [K06998; EC 5.3.3.17]
* BN1229_v1_1210: exported protein of unknown function [K02055]
* BN1229_v1_1645: ABC transporter substrate-binding protein [K01999]
* BN1229_v1_3020: Leu/Ile/Val-binding protein homolog 1 [K01999]
* BN1229_v1_1641: conserved membrane protein of unknown function [K01997]
* livH (BN1229_v1_3025): leucine/isoleucine/valine transporter subunit; membrane component of ABC superfamily [K01997]
* BN1229_v1_1642: conserved membrane protein of unknown function [K01998]
* livM (BN1229_v1_3024): leucine/isoleucine/valine transporter subunit; membrane component of ABC superfamily [K01998]
* livG (BN1229_v1_1643): leucine/isoleucine/valine transporter subunit; ATP-binding component of ABC superfamily [K01995]
* livG (BN1229_v1_3023): leucine/isoleucine/valine transporter subunit; ATP-binding component of ABC superfamily [K01995]
* braG (BN1229_v1_1644): High-affinity branched-chain amino acid transport ATP-binding protein BraG [K01996]
* livF (BN1229_v1_3022): leucine/isoleucine/valine transporter subunit; ATP-binding component of ABC superfamily [K01996]
* lcfA (BN1229_v1_3035): Long-chain-fatty-acid--CoA ligase [K01897; EC 6.2.1.3]
* BN1229_v1_1497: Crp/Fnr family transcription regulator (fragment) [K10914]
* BN1229_v1_1985: Crp/Fnr family transcription regulator [K10914]
* BN1229_v1_0551: Fur family transcriptional regulator [K09823]
* BN1229_v1_1524: Fur family transcriptional regulator [K09823]
* BN1229_v1_2149: GTP cyclohydrolase II [K01497; EC 3.5.4.25]
* BN1229_v1_2152: Bifunctional deaminase-reductase domain protein [K11752; EC 3.5.4.26, 1.1.1.193]
* ribD (BN1229_v1_2580): Riboflavin biosynthesis protein RibD [K11752; EC 3.5.4.26, 1.1.1.193]
* BN1229_v1_3245: conserved exported protein of unknown function [K02035]
* yidC (BN1229_v1_0960): Membrane protein insertase YidC [K03217]
* BN1229_v1_2966: Preprotein translocase subunit SecG [K03075]
* secY (BN1229_v1_0457): preprotein translocase membrane subunit [K03076]
* yajC (BN1229_v1_2616): Immunogenic membrane protein YajC [K03210]
* secA (BN1229_v1_0800): preprotein translocase subunit, ATPase [K03070; EC 7.4.2.8]
* ftsY (BN1229_v1_0885): Signal recognition particle receptor FtsY [K03110]
* secB (BN1229_v1_1070): Protein-export protein SecB [K03071]
* ffh (BN1229_v1_0875): Signal Recognition Particle (SRP) component with 4.5S RNA (ffs) [K03106; EC 3.6.5.4]

Name of this pathway: Quorum sensing - Candidatus Filomicrobium marinum Y
KEGG pathway fiy02024
Class: Cellular Processes > Cellular community - prokaryotes
